(S)-allantoin degradation in Amycolatopsis sacchari

Class: Nitrogen metabolism. Proteins placed by automatic annotation (unreviewed entries).

Sub-pathway: (S)-ureidoglycolate from allantoate (aminidohydrolase route)
Step 1 of 1: allantoicase (EC 3.5.3.4). Genes: alc (SAMN05421835_121109, A0A1I3ZMJ3)
  allantoate + H2O = (S)-ureidoglycolate + urea [RHEA:11016]
